Organism: Rattus norvegicus (translated from human by orthology)

Regulation collected from pathway and interaction resources:
A0A0G2JSI8 regulates transcription of [this gene product] [HTRIdb; PMID 20610535]
E2f4 regulates transcription of [this gene product] [HTRIdb, PAZAR, ReMap, DoRothEA confidence B; PMID 17531812]
Foxp3 regulates transcription of [this gene product] [HTRIdb; PMID 20554955]

Target: A6I0E1
Identifier: A6I0E1